EMBL GEMs Pandoraea pnomenusa DSM 16536: Aromatic Compounds Degradation, Toluene Pathway
Organism: Pandoraea pnomenusa DSM 16536
5 reactions and 5 genes.
The model file names no subsystems; reactions are grouped by the subsystem or pathway that their identifiers have in BiGG, VMH, KEGG or MetaCyc, so a group may be only a fragment of its pathway.

- O2 + Catechol → 2-Hydroxymuconate semialdehyde in the cytosol. Catechol 2 3 dioxygenase (EC 1.13.11.2), encoded by X636_RS12715.
- H2O + NAD+ + 2-Hydroxymuconate semialdehyde → 3 H+ + NADH + 2-Hydroxymuconate in the cytosol. 2 Hydroxymuconate semialdehyde (EC 1.2.1.85), encoded by WP_038619697.1.
- 2-Hydroxymuconate ⇌ 4-oxalocrotonate in the cytosol. 4 oxalocrotonate tautomerase (EC 5.3.2.6), encoded by X636_RS05225.
- H+ + 4-oxalocrotonate → CO2 + 2-Oxopent-4-enoate in the cytosol. 4 oxalocrotonate decarboxylase, encoded by trhA.
- H2O + 2-Hydroxymuconate semialdehyde → Formate + 2 H+ + 2-Oxopent-4-enoate in the cytosol. 2 hydroxymuconic semi aldehyde (EC 3.7.1.9), encoded by WP_038620685.1.